Base excision repair - Conchiformibius kuhniae
KEGG pathway ckh03410
Organism: Conchiformibius kuhniae (Prokaryotes > Bacteria > Betaproteobacteria > Conchiformibius)
Genes are placed on KEGG's reference pathway by orthology. The organism may not use every step.
Class: Genetic Information Processing > Replication and repair

Genes
nth (LVJ77_09080): endonuclease III [K10773; EC 3.2.2.-, 4.2.99.18]
ung (LVJ77_01855): uracil-DNA glycosylase [K03648; EC 3.2.2.27]
mutM (LVJ77_06820): bifunctional DNA-formamidopyrimidine glycosylase/DNA-(apurinic or apyrimidinic site) lyase [K10563; EC 3.2.2.23, 4.2.99.18]
LVJ77_05615: uracil-DNA glycosylase [K21929; EC 3.2.2.27]
LVJ77_02770: exodeoxyribonuclease III [K01142; EC 3.1.11.2]
xth (LVJ77_11725): exodeoxyribonuclease III [K01142; EC 3.1.11.2]
